Organism: Pacificimonas flava. Proteins placed by automatic annotation (unreviewed entries).

Sub-pathway: L-kynurenine from L-tryptophan
Step 1 of 2: tryptophan 2,3-dioxygenase (EC 1.13.11.11). Genes: kynA (C725_2660, M2T679), kynA (B5C34_13205, A0A219B7T1)
  L-tryptophan + O2 = N-formyl-L-kynurenine [RHEA:24536]

Pathway: L-tryptophan degradation via kynurenine pathway (amino-acid degradation) in Pacificimonas flava.
